A KEGG organism pathway
Organism: Pantoea sp. At-9b (Prokaryotes > Bacteria > Enterobacteria > Pantoea)
Projected from a reference pathway through KEGG orthologs, so not all of it need apply to this organism.

Genes
  Pat9b_2375: flagellin domain protein [K02406]

This pathway is Shigellosis - Pantoea sp. At-9b.
KEGG pathway pao05131
Class: Human Diseases > Infectious disease: bacterial
